Tartrate degradation in Phyllobacterium bourgognense

Class: Carbohydrate acid metabolism. Proteins placed by automatic annotation (unreviewed entries).

Sub-pathway: 2-hydroxy-3-oxosuccinate from L-tartrate
Step 1 of 1: D-malate dehydrogenase (decarboxylating) (EC 1.1.1.83); tartrate dehydrogenase (EC 1.1.1.93); tartrate decarboxylase (EC 4.1.1.73). Genes: C7476_10734 (A0A368YWR1)
  (R)-malate + NAD(+) = pyruvate + CO2 + NADH [RHEA:18365]
  (2R,3R)-tartrate + NAD(+) = 2-hydroxy-3-oxosuccinate + NADH + H(+) [RHEA:15209]
  (2R,3R)-tartrate + H(+) = (R)-glycerate + CO2 [RHEA:13317]
  tartrate + NAD(+) = 2-hydroxy-3-oxosuccinate + NADH + H(+) [RHEA:18853]
  (2R,3S)-tartrate + NAD(+) = 2-hydroxy-3-oxosuccinate + NADH + H(+) [RHEA:16457]
Step 1 of 1: tartrate dehydrogenase (EC 1.1.1.93); D-malate dehydrogenase (decarboxylating) (EC 1.1.1.83); tartrate decarboxylase (EC 4.1.1.73). Genes: C7476_10735 (A0A368YQY5)
  tartrate + NAD(+) = 2-hydroxy-3-oxosuccinate + NADH + H(+) [RHEA:18853]
  (2R,3S)-tartrate + NAD(+) = 2-hydroxy-3-oxosuccinate + NADH + H(+) [RHEA:16457]
  (R)-malate + NAD(+) = pyruvate + CO2 + NADH [RHEA:18365]
  (2R,3R)-tartrate + NAD(+) = 2-hydroxy-3-oxosuccinate + NADH + H(+) [RHEA:15209]
  (2R,3R)-tartrate + H(+) = (R)-glycerate + CO2 [RHEA:13317]
